DNA replication in Streptomyces tateyamensis

Class: Genetic information processing. Proteins placed by automatic annotation (unreviewed entries).

Member: ribonucleoside-diphosphate reductase (EC 1.17.4.1). Genes: C7C46_30530 (A0A2V4MTG0), C7C46_30525 (A0A2V4N0J2)
  a 2'-deoxyribonucleoside 5'-diphosphate + [thioredoxin]-disulfide + H2O = a ribonucleoside 5'-diphosphate + [thioredoxin]-dithiol [RHEA:23252]
